Organism: Lederbergia galactosidilytica. Proteins placed by automatic annotation (unreviewed entries).

Member: glucosamine-1-phosphate N-acetyltransferase (EC 2.3.1.157); UDP-N-acetylglucosamine diphosphorylase (EC 2.7.7.23). Genes: glmU (ABB05_09705, A0A177ZVX1)
  alpha-D-glucosamine 1-phosphate + acetyl-CoA = N-acetyl-alpha-D-glucosamine 1-phosphate + CoA + H(+) [RHEA:13725]
  N-acetyl-alpha-D-glucosamine 1-phosphate + UTP + H(+) = UDP-N-acetyl-alpha-D-glucosamine + diphosphate [RHEA:13509]

Pathway: LPS lipid A biosynthesis (bacterial outer membrane biogenesis) in Lederbergia galactosidilytica.
